Nitrogen metabolism in Ewingella americana BRK18a
Subsystem of AGORA2 Ewingella americana BRK18a, a genome-scale metabolic model of Ewingella americana BRK18a, version 2.01. It holds 3 reactions and 2 genes.

reaction | equation | compartment | EC | gene rule | PMID
NODOx: nitric oxide dioxygenase | NADH + 2 Nitric oxide + 2 O2 → H+ + NAD+ + 2 Nitrate | cytosol | 1.14.12.17 | A8A01_RS29305 | -
NODOy: nitric oxide dioxygenase | NADPH + 2 Nitric oxide + 2 O2 → H+ + NADP+ + 2 Nitrate | cytosol | 1.14.12.17 | A8A01_RS29305 | -
UGLYCH: Ureidoglycolate hydrolase | H2O + 2 H+ + (-)-Ureidoglycolate → CO2 + glyoxylate + 2 Ammonium | cytosol | 3.5.3.19 | A8A01_RS17405 | -

Genes: A8A01_RS29305, A8A01_RS17405